Organism: Edwardsiella tarda ATCC 23685
Category: Metabolite Pathway / Metabolic
Propagated by homology from SMP0001911

Summary:
Menaquinol biosynthesis starts with chorismate being metabolized into isochorismate through a isochorismate synthase. Isochorismate then interacts with 2-oxoglutare and a hydrogen ion through a 2-succinyl-5-enolpyruvyl-6-hydroxy-3-cyclohexene-1-carboxylate synthase resulting in the release of a carbon dioxide and a 2-succinyl-5-enolpyruvyl-6-hydroxy-3-cyclohexene-1-carboxylate. The latter compound then interacts with (1R,6R)-2-succinyl-6-hydroxy-2,4-cyclohexadiene-1-carboxylate synthase resulting in the release of a pyruvate and a (1R,6R)-6-hydroxy-2-succinylcyclohexa-2,4-diene-1-carboxylate. This compound is the dehydrated through a o-succinylbenzoate synthase resulting in the release of a water molecule and a 2-succinylbenzoate. This compound then interacts with a coenzyme A and an ATP through a o-succinylbenzoate CoA ligase resulting in the release of a diphosphate, a AMP and a succinylbenzoyl-CoA. The latter compound interacts with a hydrogen ion through a 1,4-dihydroxy-2-naphthoyl-CoA synthase resulting in the release of a water molecule or a 1,4-dihydroxy-2-naphthoyl-CoA. This compound then interacts with water through a 1,4-dihydroxy-2-naphthoyl-CoA thioesterase resulting in the release of a coenzyme A, a hydrogen ion and a 1,4-dihydroxy-2-naphthoate. The 1,4-dihydroxy-2-naphthoate can interact with either farnesylfarnesylgeranyl-PP or octaprenyl diphosphate and a hydrogen ion through a 1,4-dihydroxy-2-naphthoate octaprenyltransferase resulting in a release of a carbon dioxide, a pyrophosphate and a demethylmenaquinol-8. This compound then interacts with SAM through a bifunctional 2-octaprenyl-6-methoxy-1,4-benzoquinone methylase and S-adenosylmethionine:2-DMK methyltransferase resulting in a hydrogen ion, a s-adenosyl-L-homocysteine and a menaquinol.

Reactions among these elements:
1. (1R,6R)-6-hydroxy-2-succinylcyclohexa-2,4-diene-1-carboxylate => 2-succinylbenzoate + Water; catalyst:  o-succinylbenzoate synthase
2. 1,4-dihydroxy-2-naphthoate + Hydrogen Ion + Farnesylfarnesylgeranyl-PP => Carbon dioxide + Pyrophosphate + 2-Demethylmenaquinol 8; catalyst: 1,4-dihydroxy-2-naphthoate octaprenyltransferase
3. 2-Demethylmenaquinol 8 + Hydrogen Ion + Hydrogen => 2-Demethylmenaquinone 8 + Hydrogen Ion; catalyst: hydrogenase
4. Hydrogen + 2 Hydrogen Ion + 2-Demethylmenaquinone 8 => 2-Demethylmenaquinone 8 + 2 Hydrogen Ion; catalyst: hydrogenase
5. Octaprenyl diphosphate + 1,4-dihydroxy-2-naphthoate + Hydrogen Ion => Carbon dioxide + Pyrophosphate + 2-Demethylmenaquinol 8; catalyst: 1,4-dihydroxy-2-naphthoate octaprenyltransferase
6. Chorismate => isochorismate; catalyst: Isochorismate synthase

Proteins:
Isochorismate synthase; 2-succinyl-6-hydroxy-2,4-cyclohexadiene-1-carboxylate synthase; o-succinylbenzoate synthase; 1,4-dihydroxy-2-naphthoate octaprenyltransferase; Ubiquinone/menaquinone biosynthesis C-methyltransferase UbiE; Ni/Fe-hydrogenase, b-type cytochrome subunit

Genes in the diagram:
menF, ilvB, menH, menC, EDWATA_03139, EDWATA_03142, menI, menA, ubiE, hybO, EDWATA_02783, cybH

Compounds and other labels in the diagram:
(1R,6R)-6-hydroxy-2-succinylcyclohexa-2,4-diene-1-carboxylate; 1,4-dihydroxy-2-naphthoate; 1,4-dihydroxy-2-naphthoyl-CoA; 2-Demethylmenaquinol 8; 2-Demethylmenaquinone 8; 2-succinyl-5-enolpyruvyl-6-hydroxy-3-cyclohexene-1-carboxylate; 2-succinylbenzoate; 2-Succinylbenzoyl-CoA; Adenosine monophosphate; Adenosine triphosphate; Carbon dioxide; Chorismate; Coenzyme A; Farnesylfarnesylgeranyl-PP; Hydrogen; Hydrogen Ion; isochorismate; Menaquinol 8; Octaprenyl diphosphate; Oxoglutaric acid; Protein; Pyrophosphate; Pyruvic acid; S-Adenosylhomocysteine; S-Adenosylmethionine; Water

Pathway: Menaquinol Biosythesis (SMP0466350)